Pentose and glucuronate interconversion in Aquimarina amphilecti

Class: Carbohydrate metabolism. Proteins placed by automatic annotation (unreviewed entries).

Member: mannonate dehydratase (EC 4.2.1.8). Genes: uxuA (SAMN04487910_3956, A0A1H7V5Q4)
  D-mannonate = 2-dehydro-3-deoxy-D-gluconate + H2O [RHEA:20097]
Member: glucuronate isomerase (EC 5.3.1.12). Genes: uxaC (SAMN04487910_2167, A0A1H7NPL0)
  aldehydo-D-galacturonate = keto-D-tagaturonate [RHEA:27702]
  D-glucuronate = D-fructuronate [RHEA:13049]
